Methionine Metabolism in Aequorivita vladivostokensis KMM 3516
Subsystem of EMBL GEMs Aequorivita vladivostokensis KMM 3516, a genome-scale metabolic model of Aequorivita vladivostokensis KMM 3516. It holds 19 reactions and 14 genes.
The model file names no subsystems; reactions are grouped by the subsystem or pathway that their identifiers have in BiGG, VMH, KEGG or MetaCyc, so a group may be only a fragment of its pathway.

reaction | equation | compartment | EC | gene rule | PMID
Homoserine O trans acetylase | Acetyl-CoA + L-Homoserine <=> CoA + O Acetyl L homoserine | cytosol | 2.3.1.31 | WP_045079180.1 | -
O acetylhomoserine  thiol  lyase | Hydrogen sulfide + O Acetyl L homoserine => Acetate + H+ + L-Homocysteine | cytosol | 2.5.1.49 | WP_045079180.1 or WP_045080264.1 | -
Adenosylhomocysteinase | S-Adenosyl-L-homocysteine + H2O <=> Adenosine + L-Homocysteine | cytosol | 3.3.1.1 | WP_045081419.1 | -
Cystathionine beta synthase | L-Homocysteine + L-Serine => L-Cystathionine + H2O | cytosol | 4.2.1.22 | WP_045079407.1 or WP_045081564.1 | -
Cystathionine g lyase | L-Cystathionine + H2O => 2-Oxobutanoate + L-Cysteine + Ammonium | cytosol | 4.4.1.1 | WP_045080264.1 | -
Metb1 | L-Cysteine + O Acetyl L homoserine => Acetate + L-Cystathionine + H+ | cytosol | 2.5.1.48 | WP_045080264.1 | -
O-succinylhomoserine lyase (L-cysteine) | L-Cysteine + O-Succinyl-L-homoserine => L-Cystathionine + H+ + Succinate | cytosol | 2.5.1.48 | WP_045079180.1 or WP_045080264.1 | -
Methionine synthase | 5-Methyltetrahydrofolate + L-Homocysteine => H+ + L-Methionine + 5,6,7,8-Tetrahydrofolate | cytosol | 2.1.1.13 | WP_084709013.1 | -
Methionine adenosyltransferase | ATP + H2O + L-Methionine => S-Adenosyl-L-methionine + Phosphate + Diphosphate | cytosol | 2.5.1.6 | WP_045079178.1 | -
Cytosine 5 methyltransferase | S-Adenosyl-L-methionine + Cytosine <=> S-Adenosyl-L-homocysteine + H+ + 5-Methylcytosine | cytosol | 2.1.1.37 | - | -
Methionine g lyase | H2O + L-Methionine => 2-Oxobutanoate + Ammonium + Methanethiol | cytosol | 4.4.1.11 | WP_045080109.1 | -
Methionine oxidation (spontaneous) | Hydrogen peroxide + L-Methionine => H2O + L-Methionine Sulfoxide | cytosol | - | none (spontaneous) | -
L-methionine-S-oxide reductase | L-Methionine Sulfoxide + Reduced thioredoxin => H2O + L-Methionine + Oxidized thioredoxin | cytosol | 1.8.4.14 | WP_045080829.1 or WP_045080940.1 or WP_045081619.1 or (WP_045078942.1 and WP_045080829.1) or (WP_045080829.1 and WP_045081305.1) | -
Methionine oxidation 2 (spontaneous) | Hydrogen peroxide + L-Methionine => H2O + L-methionine-R-sulfoxide | cytosol | - | none (spontaneous) | -
L-methionine-R-sulfoxide reductase | L-methionine-R-sulfoxide + Reduced thioredoxin => H2O + L-Methionine + Oxidized thioredoxin | cytosol | 1.8.4.14 | WP_045081618.1 or WP_045081619.1 or (WP_045078942.1 and WP_045081618.1) or (WP_045081305.1 and WP_045081618.1) | -
METS | 5-Methyltetrahydrofolate + L-Homocysteine => L-Methionine + 5,6,7,8-Tetrahydrofolate | cytosol | 2.1.1.13 | WP_084709013.1 | -
Homoserine O-succinyltransferase | L-Homoserine + Succinyl-CoA => CoA + O-Succinyl-L-homoserine | cytosol | 2.3.1.46 | - | -
O-succinylhomoserine lyase (H2S) | Hydrogen sulfide + O-Succinyl-L-homoserine => H+ + L-Homocysteine + Succinate | cytosol | 2.5.1.48 | WP_045079180.1 or WP_045080264.1 | -
O succinylhomoserine lyase  elimination   reversible | H2O + O-Succinyl-L-homoserine => 2-Oxobutanoate + H+ + Ammonium + Succinate | cytosol | 4.2.99.9 | WP_045080264.1 | -

Genes: WP_045081419.1, WP_045079180.1, WP_045080264.1, WP_045079407.1, WP_045081564.1, WP_045079178.1, WP_045080109.1, WP_084709013.1, WP_045080829.1, WP_045080940.1, WP_045081619.1, WP_045078942.1, WP_045081305.1, WP_045081618.1